Organism: Mycena chlorophos. Proteins placed by automatic annotation (unreviewed entries).

Sub-pathway: isopentenyl diphosphate from (R)-mevalonate
Step 1 of 3: mevalonate kinase (EC 2.7.1.36). Genes: HMN09_00434800 (A0A8H6WLQ0)
  (R)-mevalonate + ATP = (R)-5-phosphomevalonate + ADP + H(+) [RHEA:17065]
Step 3 of 3: diphosphomevalonate decarboxylase (EC 4.1.1.33). Genes: HMN09_01385100 (A0A8H6RVF9)
  (R)-5-diphosphomevalonate + ATP = isopentenyl diphosphate + ADP + CO2 + phosphate [RHEA:23732]

Not placed at a step:
Other members. Genes: HMN09_01371500 (A0A8H6RYD9)

Pathway: isopentenyl diphosphate biosynthesis via mevalonate pathway (isoprenoid biosynthesis) in Mycena chlorophos.
